A KEGG organism pathway
Organism: Pieris brassicae (large cabbage white) (Eukaryotes > Animals > Insects > Lepidoptera)
Genes are placed on KEGG's reference pathway by orthology. The organism may not use every step.

[Interactions and regulation (reference wiring, genes placed by orthology)]
* 123711095 [VAMP2]/123712498 [VAMP2]/123714946 [VAMP2] activates Syx1A.
* Ykt6 activates Vti1a.
* Bet1 activates the complex of Sec22 + Membrin + Syx5.
* Sec22 activates the complex of Sec20 + Use1 + Syx18.

[Genes]
* Syx1A (123717259): syntaxin-1A isoform X1 [K04560]
* 123707148: syntaxin-16 isoform X1 [K08489]
* Syx5 (123718941): syntaxin-5 [K08490]
* Syx18 (123706877): syntaxin-18 [K08492]
* Vti1a (123713368): vesicle transport through interaction with t-SNAREs homolog 1A [K08493]
* Gos28 (123710332): Golgi SNAP receptor complex member 1 [K08495]
* Membrin (123717796): probable Golgi SNAP receptor complex member 2 [K08496]
* Sec20 (123708237): vesicle transport protein SEC20 [K08497]
* Syx6 (123718883): syntaxin-6 [K08498]
* Bet1 (123710175): BET1 homolog [K08504]
* Use1 (123712969): vesicle transport protein USE1 [K08507]
* Snap29 (123710009): synaptosomal-associated protein 29 [K08509]
* 123711095: vesicle-associated membrane protein 2-like isoform X1 [K13504]
* 123712498: synaptobrevin-1-like isoform X1 [K13504]
* 123714946: synaptobrevin-1-like [K13504]
* Vamp7 (123710748): vesicle-associated membrane protein 7 [K08515]
* Ykt6 (123714022): synaptobrevin homolog YKT6 [K08516]
* Sec22 (123714284): vesicle-trafficking protein SEC22b [K08517]

The pathway described above: SNARE interactions in vesicular transport - Pieris brassicae (large cabbage white)
KEGG pathway pbx04130
Class: Genetic Information Processing > Folding, sorting and degradation
